Pathway: Bacterial secretion system - Allostella sp. ATCC 35155
KEGG pathway stel03070
Organism: Allostella sp. ATCC 35155 (Prokaryotes > Bacteria > Alphaproteobacteria > Allostella)
Derived from the reference map by orthology, which does not show that the pathway is active here.
Class: Environmental Information Processing > Membrane transport

Gram-negative bacteria secrete a wide range of proteins whose functions include biogenesis of organelles, such as pilli and flagella, nutrient acquisition, virulence, and efflux of drugs and other toxins. Six distinct secretion systems have been shown to mediate protein export through the inner and outer membranes of Gram-negative bacteria. These pathways are highly conserved throughout the Gram-negative bacterial species. In Gram-positive bacteria, secreted proteins are commonly translocated across the single membrane by the Sec pathway or the two-arginine (Tat) pathway.

## Genes
  STAQ_11980: hypothetical protein [K12340]
  STAQ_34280: type I secretion protein TolC [K12340]
  STAQ_34050: hypothetical protein [K12257]
  secE (STAQ_07740): protein translocase subunit SecE [K03073]
  STAQ_23830: hypothetical protein [K03075]
  secY (STAQ_08110): protein translocase subunit SecY [K03076]
  STAQ_34060: preprotein translocase subunit YajC [K03210]
  yidC (STAQ_04280): membrane protein insertase YidC [K03217]
  secA (STAQ_46320): protein translocase subunit SecA [K03070; EC 7.4.2.8]
  STAQ_49530: hypothetical protein [K03110]
  secB (STAQ_48300): protein-export protein SecB [K03071]
  ffh (STAQ_44690): signal recognition particle protein [K03106; EC 3.6.5.4]
  tatA (STAQ_44890): Sec-independent protein translocase protein TatA [K03116]
  STAQ_34130: hypothetical protein [K03117]
  tatC (STAQ_34120): Sec-independent protein translocase protein TatC [K03118]
